Integrated stress response (ISR) signaling pathway - Enterococcus durans
KEGG pathway edu04156
Organism: Enterococcus durans (Prokaryotes > Bacteria > Bacilli > Enterococcus)
Genes are placed on KEGG's reference pathway by orthology. The organism may not use every step.
Only part of this genome's gene assignments is listed here.
Class: Cellular Processes > Cell growth and death

## Genes
- dnaK (LIU_09570): molecular chaperone DnaK [K04043]
- groEL (LIU_12600): chaperonin GroEL [K04077; EC 5.6.1.7]
